Nicotinate and nicotinamide metabolism in unclassified Prevotellaceae (metagenomic species pangenome msp_0607)
Subsystem of Gut microbiome atlas model msp_0607, a genome-scale metabolic model of unclassified Prevotellaceae (metagenomic species pangenome msp_0607). It holds 14 reactions.
The model file names no subsystems; reactions are grouped by the subsystem or pathway that their identifiers have in BiGG, VMH, KEGG or MetaCyc, so a group may be only a fragment of its pathway.

reaction | equation | compartment | EC | gene rule | PMID
NAD+ phosphohydrolase | H2O + NAD → AMP + Nicotinamide ribonucleotide | cytosol | 3.6.1.22, 3.6.1.9 | - | -
Nicotinamide-D-ribonucleotide amidohydrolase | H2O + Nicotinamide ribonucleotide → NH3 + Nicotinate ribonucleotide | cytosol | 3.5.1.42 | - | -
Nicotinate D-ribonucleotide:pyrophosphate phosphoribosyltransferase | PPi + Nicotinate ribonucleotide ⇌ H+ + PRPP + Niacin | cytosol | 2.4.2.11 | - | -
Nicotinate-nucleotide:pyrophosphate phosphoribosyltransferase | CO2 + PPi + Nicotinate ribonucleotide ⇌ 2 H+ + PRPP + Quinolinate | cytosol | 2.4.2.19 | - | -
Nicotinate D-ribonucleoside:orthophosphate ribosyltransferase | Phosphate + Nicotinate D-ribonucleoside ⇌ Niacin + Ribose 1-phosphate | cytosol | 2.4.2.1 | - | -
N-Ribosylnicotinamide:orthophosphate ribosyltransferase | Phosphate + N-Ribosylnicotinamide ⇌ Nicotinamide + Ribose 1-phosphate | cytosol | 2.4.2.1 | - | -
ATP:nicotinamide-nucleotide adenylyltransferase | ATP + Nicotinate ribonucleotide ⇌ PPi + Deamido-NAD | cytosol | 2.7.7.1, 2.7.7.18 | - | -
Deamido-NAD+:L-glutamine amido-ligase (AMP-forming) | H2O + ATP + L-Glutamine + Deamido-NAD → NAD + PPi + AMP + L-Glutamate | cytosol | 6.3.5.1 | - | -
Deamino-NAD+ nucleotidohydrolase | H2O + Deamido-NAD → AMP + Nicotinate ribonucleotide | cytosol | 3.6.1.9, 3.6.1.22 | - | -
Nicotinate D-ribonucleotide phosphohydrolase | H2O + Nicotinate ribonucleotide → Phosphate + H+ + Nicotinate D-ribonucleoside | cytosol | 3.1.3.5 | - | -
Nicotinamide ribonucleotide phosphohydrolase | H2O + Nicotinamide ribonucleotide → Phosphate + H+ + N-Ribosylnicotinamide | cytosol | 3.1.3.5 | - | -
ATP:NAD+ 2'-phosphotransferase | ATP + NAD → NADP + ADP | cytosol | 2.7.1.23 | - | -
L-aspartate oxidase | O2 + L-Aspartate → H2O2 + H+ + Iminoaspartate | cytosol | 1.4.3.16 | - | -
quinolinate synthase | Glycerone-phosphate + Iminoaspartate → 2 H2O + Phosphate + H+ + Quinolinate | cytosol | 2.5.1.72 | - | -